Malonyl-CoA biosynthesis in Dyadobacter fermentans DSM 18053

Class: Lipid metabolism. Proteins placed by automatic annotation (unreviewed entries).

Sub-pathway: malonyl-CoA from acetyl-CoA
Step 1 of 1: biotin carboxylase (EC 6.3.4.14). Genes: Dfer_4148 (C6W024)
  N(6)-biotinyl-L-lysyl-[protein] + hydrogencarbonate + ATP = N(6)-carboxybiotinyl-L-lysyl-[protein] + ADP + phosphate + H(+) [RHEA:13501]
Step 1 of 1: acetyl-CoA carboxytransferase (EC 2.1.3.15). Genes: accD (Dfer_3482, C6VT47), accA (Dfer_5619, C6VWQ9)
  N(6)-carboxybiotinyl-L-lysyl-[protein] + acetyl-CoA = N(6)-biotinyl-L-lysyl-[protein] + malonyl-CoA [RHEA:54728]

Not placed at a step:
Other members. Genes: Dfer_3259 (C6VRV0)
